MapMan bin: Cell wall organisation > pectin > rhamnogalacturonan I > modification and degradation > beta-galactosidase (BGAL)
Species: Daucus carota
Database: MapMan bin assignment (PLAZA 5.0)
Identifier: 21.3.2.2.3
Parent bin: Cell wall organisation > pectin > rhamnogalacturonan I > modification and degradation

Genes assigned to this bin (13):
DCAR_025979, DCAR_023027, DCAR_015545, DCAR_024770, DCAR_022949, DCAR_016669, DCAR_016153, DCAR_017325, DCAR_003167, DCAR_009956, DCAR_011973, DCAR_032239, DCAR_022802
